Organism: Nocardioides dokdonensis FR1436. Proteins placed by automatic annotation (unreviewed entries).

Sub-pathway: L-seryl-tRNA(Sec) from L-serine and tRNA(Sec)
Step 1 of 1: serine--tRNA ligase (EC 6.1.1.11). Genes: serS (I601_1394, A0A1A9GJP7)
  tRNA(Ser) + L-serine + ATP = L-seryl-tRNA(Ser) + AMP + diphosphate + H(+) [RHEA:12292]
  tRNA(Sec) + L-serine + ATP = L-seryl-tRNA(Sec) + AMP + diphosphate + H(+) [RHEA:42580]

Sub-pathway: selenocysteinyl-tRNA(Sec) from L-seryl-tRNA(Sec) (bacterial route)
Step 1 of 1: L-seryl-tRNA(Sec) selenium transferase (EC 2.9.1.1). Genes: selA (I601_3995, A0A1A9GSH3)
  L-seryl-tRNA(Sec) + selenophosphate + H(+) = L-selenocysteinyl-tRNA(Sec) + phosphate [RHEA:22728]

Pathway: selenocysteinyl-tRNA(Sec) biosynthesis (aminoacyl-trna biosynthesis) in Nocardioides dokdonensis FR1436.
